A KEGG organism pathway
Organism: Bifidobacterium indicum (Prokaryotes > Bacteria > Actinomycetota > Bifidobacterium)
Derived from the reference map by orthology, which does not show that the pathway is active here.

## Reactions
L-Aspartate => 4-Phospho-L-aspartate. ATP + L-Aspartate <=> ADP + 4-Phospho-L-aspartate (R00480, EC 2.7.2.4). Catalysed by aspartate kinase: BINDI_1260.
Pyruvate + L-Aspartate 4-semialdehyde => (2S,4S)-4-Hydroxy-2,3,4,5-tetrahydrodipicolinate. L-Aspartate 4-semialdehyde + Pyruvate <=> (2S,4S)-4-Hydroxy-2,3,4,5-tetrahydrodipicolinate + H2O (R10147, EC 4.3.3.7). Catalysed by 4-hydroxy-tetrahydrodipicolinate synthase: BINDI_0298.
(2S,4S)-4-Hydroxy-2,3,4,5-tetrahydrodipicolinate => 2,3,4,5-Tetrahydrodipicolinate. 2,3,4,5-Tetrahydrodipicolinate + NAD+ + H2O <=> (2S,4S)-4-Hydroxy-2,3,4,5-tetrahydrodipicolinate + NADH + H+ (R04198, EC 1.17.1.8). Catalysed by 4-hydroxy-tetrahydrodipicolinate reductase: BINDI_0297.
(2S,4S)-4-Hydroxy-2,3,4,5-tetrahydrodipicolinate => 2,3,4,5-Tetrahydrodipicolinate. 2,3,4,5-Tetrahydrodipicolinate + NADP+ + H2O <=> (2S,4S)-4-Hydroxy-2,3,4,5-tetrahydrodipicolinate + NADPH + H+ (R04199, EC 1.17.1.8). Catalysed by 4-hydroxy-tetrahydrodipicolinate reductase: BINDI_0297.

## Other genes on the map
BINDI_1258: aspartate-semialdehyde dehydrogenase [K00133; EC 1.2.1.11]

Name of this pathway: Monobactam biosynthesis - Bifidobacterium indicum
KEGG pathway bii00261
Class: Metabolism > Biosynthesis of other secondary metabolites

Monobactams are beta-lactam antibiotics containing a monocyclic beta-lactam nucleus, which is structurally different from penicillin and cephalosporin core structures with another fused ring. This diagram shows biosynthesis of nocardicin A, a naturally occurring monobactam, via the pentapeptide formed by condensation of L-4-hydroxyphenylglycine (L-pHPG), L-arginine and L-serine. Other naturally occurring monobactams are also shown but the biosynthetic pathway is not yet fully characterized. Sulfazecin and other 3-aminomonobactamic acid derivatives are derived from serine or threonine, and tabtoxinine-beta-lactam is a phytotoxin. Aztreonam, a synthetic monobactam originally isolated as SQ 26,180 from Chromobacterium violaceum, is the first clinically used monobactam.
